# Methane metabolism - Haemophilus parahaemolyticus
KEGG pathway hpaa00680
Organism: Haemophilus parahaemolyticus (Prokaryotes > Bacteria > other Gammaproteobacteria > Haemophilus)
Derived from the reference map by orthology, which does not show that the pathway is active here.
Class: Metabolism > Energy metabolism

Methane is metabolized principally by methanotrophs and methanogens in the global carbon cycle. Methanotrophs consume methane as the only source of carbon, while methanogens produce methane as a metabolic byproduct. Methylotrophs, which are microorganisms that can obtain energy for growth by oxidizing one-carbon compounds, such as methanol and methane, are situated between methanotrophs and methanogens. Methanogens can obtain energy for growth by converting a limited number of substrates to methane under anaerobic conditions. Three types of methanogenic pathways are known: CO2 to methane, methanol to methane, and acetate to methane. Methanogens use 2-mercaptoethanesulfonate (CoM; coenzyme M) as the terminal methyl carrier in methanogenesis and have four enzymes for CoM biosynthesis. Coenzyme B-Coenzyme M heterodisulfide reductase (Hdr), requiring for the final reaction steps of methanogenic pathway, is divided into two types: cytoplasmic HdrABC in most methanogens and membrane-bound HdrED in Methanosarcina species. In methanotrophs and methyltrophs methane is oxidized to form formaldehyde, which is at the diverging point for further oxidation to CO2 for energy source and assimilation for biosynthesis. There are three pathways that convert formaldehyde to C2 or C3 compounds: serine pathway, ribulose monophosphate pathway, and xylulose monophosphate pathway. The first two pathways are found in prokaryotes and the third is found in yeast. As a special case of methylotrophs, various amines can be used as carbon sources in trimethylamine metabolism.

Serine biosynthesis, glycerate-3P => serine (module M00020, complete in this genome):
1. 3-Phospho-D-glycerate => 3-Phosphonooxypyruvate. 3-Phospho-D-glycerate + NAD+ <=> 3-Phosphonooxypyruvate + NADH + H+ (R01513, EC 1.1.1.95). Catalysed by D-3-phosphoglycerate dehydrogenase / 2-oxoglutarate reductase: serA (E5Q53_04345).
2. 3-Phosphonooxypyruvate => O-Phospho-L-serine. O-Phospho-L-serine + 2-Oxoglutarate <=> 3-Phosphonooxypyruvate + L-Glutamate (R04173, EC 2.6.1.52). Catalysed by phosphoserine aminotransferase: serC (E5Q53_01935).
3. O-Phospho-L-serine => L-Serine. O-Phospho-L-serine + H2O <=> L-Serine + Orthophosphate (R00582, EC 3.1.3.3). Catalysed by phosphoserine phosphatase: serB (E5Q53_08150).

Formaldehyde assimilation, serine pathway (module M00346, partly present):
1. Glycine => L-Serine. 5,10-Methylenetetrahydrofolate + Glycine + H2O <=> Tetrahydrofolate + L-Serine (R00945, EC 2.1.2.1). Catalysed by glycine hydroxymethyltransferase: E5Q53_08235.
2. L-Serine => Hydroxypyruvate. Reaction R00588. No gene is listed for this step.
3. Hydroxypyruvate => D-Glycerate. D-Glycerate + NAD+ <=> Hydroxypyruvate + NADH + H+ (R01388, EC 1.1.1.29). Catalysed by glycerate dehydrogenase: E5Q53_03735.
4. D-Glycerate => 2-Phospho-D-glycerate. Reaction R08572. No gene is listed for this step.
5. 2-Phospho-D-glycerate <=> Phosphoenolpyruvate. 2-Phospho-D-glycerate <=> Phosphoenolpyruvate + H2O (R00658, EC 4.2.1.11). Catalysed by enolase 1/2/3: eno (E5Q53_02885).
6. Phosphoenolpyruvate => Oxaloacetate. Orthophosphate + Oxaloacetate <=> H2O + Phosphoenolpyruvate + CO2 (R00345, EC 4.1.1.31). Catalysed by phosphoenolpyruvate carboxylase: E5Q53_02440.
7. Oxaloacetate => (S)-Malate. (S)-Malate + NAD+ <=> Oxaloacetate + NADH + H+ (R00342, EC 1.1.1.37). Catalysed by malate dehydrogenase: mdh (E5Q53_07190).
8. (S)-Malate => L-Malyl-CoA. Reaction R01256. No gene is listed for this step.
9. L-Malyl-CoA => Glyoxylate. Reaction R00473. No gene is listed for this step.
10. Glyoxylate => Glycine. Reaction R00588. No gene is listed for this step.

Formaldehyde assimilation, xylulose monophosphate pathway (module M00344, partly present):
1. Formaldehyde => Glycerone. Reaction R01440. No gene is listed for this step.
2. Glycerone => Glycerone phosphate. Reaction R01011. No gene is listed for this step.
3. Glycerone phosphate <=> D-Fructose 1,6-bisphosphate. D-Fructose 1,6-bisphosphate <=> Glycerone phosphate + D-Glyceraldehyde 3-phosphate (R01068, EC 4.1.2.13). Catalysed by fructose-bisphosphate aldolase, class II: fbaA (E5Q53_04510).
4. D-Fructose 1,6-bisphosphate => D-Fructose 6-phosphate. D-Fructose 1,6-bisphosphate + H2O <=> D-Fructose 6-phosphate + Orthophosphate (R00762, EC 3.1.3.11). Catalysed by fructose-1,6-bisphosphatase II: glpX (E5Q53_09690); fructose-1,6-bisphosphatase I: E5Q53_03210.

Further reactions:
* Acetate <=> Acetyl phosphate. ATP + Acetate <=> ADP + Acetyl phosphate (R00315, EC 2.7.2.1). Catalysed by acetate kinase: E5Q53_00425.
* Acetyl phosphate <=> Acetyl-CoA. Acetyl-CoA + Orthophosphate <=> CoA + Acetyl phosphate (R00230, EC 2.3.1.8). Catalysed by phosphate acetyltransferase: E5Q53_00430.
* (2R)-3-Sulfolactate => 3-Sulfopyruvate. (2R)-3-Sulfolactate + NAD+ <=> 3-Sulfopyruvate + NADH + H+ (R07136, EC 1.1.1.37). Catalysed by malate dehydrogenase: mdh.
* D-Fructose 6-phosphate => D-Fructose 1,6-bisphosphate. ATP + D-Fructose 6-phosphate <=> ADP + D-Fructose 1,6-bisphosphate (R00756, EC 2.7.1.11). Catalysed by 6-phosphofructokinase 1: pfkA (E5Q53_08480).
* L-Serine => 5,10-Methylenetetrahydromethanopterin. L-Serine + 5,6,7,8-Tetrahydromethanopterin <=> 5,10-Methylenetetrahydromethanopterin + Glycine + H2O (R09099, EC 2.1.2.1). Catalysed by glycine hydroxymethyltransferase: E5Q53_08235.
* 2-Phospho-D-glycerate <=> 3-Phospho-D-glycerate (R01518, EC 5.4.2.11). Catalysed by 2,3-bisphosphoglycerate-dependent phosphoglycerate mutase: E5Q53_02525.
* Formate => CO2. Formate + NAD+ <=> H+ + CO2 + NADH (R00519, EC 1.17.1.9). Catalysed by formate dehydrogenase major subunit: fdnG (E5Q53_09500), E5Q53_09505; formate dehydrogenase iron-sulfur subunit: fdxH (E5Q53_09495); formate dehydrogenase subunit gamma: E5Q53_09490.
* S-(Hydroxymethyl)glutathione => S-Formylglutathione. S-(Hydroxymethyl)glutathione + NAD+ <=> S-Formylglutathione + NADH + H+ (R06983, EC 1.1.1.284). Catalysed by S-(hydroxymethyl)glutathione dehydrogenase / alcohol dehydrogenase: E5Q53_10180.
* S-Formylglutathione => Formate. S-Formylglutathione + H2O <=> Formate + Glutathione (R00527, EC 3.1.2.12). Catalysed by S-formylglutathione hydrolase: fghA (E5Q53_10185).
* Trimethylamine N-oxide => Trimethylamine. Trimethylamine + 2 Ferricytochrome c + H2O <=> Trimethylamine N-oxide + 2 Ferrocytochrome c + 2 H+ (R02560, EC 1.7.2.3). Catalysed by trimethylamine-N-oxide reductase (cytochrome c): torA (E5Q53_06960); trimethylamine-N-oxide reductase (cytochrome c): torA (E5Q53_01255).

Other genes on the map:
* E5Q53_06965: pentahemic C cytochrome [K03532]
* E5Q53_01260: nitrate reductase [K07821]

Modules complete in this genome:
* Serine biosynthesis, glycerate-3P => serine (M00020)
